Organism: Utricularia gibba
Source: MapMan bin assignment (PLAZA 5.0)

Genes assigned to this bin (1):
- unitig_52.g16794

MapMan bin: Cell cycle organisation > mitosis and meiosis > meiotic recombination > meiotic crossover > class I interference-sensitive crossover pathway > accessory protein (SPO22/ZIP4)
Identifier: 13.3.5.5.1.5
Parent bin: Cell cycle organisation > mitosis and meiosis > meiotic recombination > meiotic crossover > class I interference-sensitive crossover pathway
